S-methyl-L-methionine cycle

Organism: Eutrema salsugineum
Source: EsalsugineumCyc enzyme list, placed on PMN pathways by enzyme name (computationally predicted pathway/genome database)

Identifier: PWY-5441
Synonyms: SMM cycle
Pathway class: L-methionine Salvage
Evidence in the reference record: experimental
References: PMID 12692340, 10747987

Summary (from the reference record of this pathway):
S-methylmethionine (SMM) is synthesized from methionine by methionine S-methyltransferase (MMT), a unique enzyme to plants. SMM has been hypothesized to be an essential methyl donor or transport form of sulfur. These remain to be tested. The SMM cycle has been hypothesized to rectify overshoots in the conversion of free methionine required for protein biosynthesis to adenosylmethionine in the SAM cycle (S-adenosyl-L-methionine cycle II) by providing a way to convert the methionine moiety locked up in adenosylmethionine back to free methionine. Alternatively, the SMM cycle has been hypothesized to regulate the cellular adenosylmethionine level hence the methylation ratio. Characterization of an Arabidopsis MMT knock-out mutant, which has a significant higher level of adenosylmethionine content and unaltered free methionine pool, indicates the SMM cycle contributes to regulation of cellular methylation ratio rather than preventing depletion of free methionine. SMM cycle operates through out the plant, and consumes one-half of the adenosylmethionine produced in the Arabidopsis leaves.

Steps:
1. S-adenosyl-L-methionine + L-methionine => S-adenosyl-L-homocysteine + S-methyl-L-methionine (EC 2.1.1.12; METHIONINE-S-METHYLTRANSFERASE-RXN)
   enzyme: methionine S-methyltransferase, encoded by THHALV10028379M.G
   follows step 2
2. L-homocysteine + S-methyl-L-methionine => 2 L-methionine + H+ (EC 2.1.1.10; MMUM-RXN)
   enzyme: homocysteine S-methyltransferase, encoded by THHALV10021051M.G, THHALV10006074M.G, THHALV10004584M.G

Genes (4): THHALV10028379M.G, THHALV10021051M.G, THHALV10006074M.G, THHALV10004584M.G
